# Achn077031 targets (part 3 of 3)

Organism: Actinidia chinensis
Source: PlantRegMap
Method: promoter scan with the factor's binding motif, no further support

Genes with the motif in their promoter, continued:
Achn266041, Achn266091, Achn266171, Achn266361, Achn266381, Achn266601, Achn266631, Achn266641, Achn266811, Achn266841, Achn266871, Achn266891, Achn266991, Achn267051, Achn267091, Achn267101, Achn267201, Achn267241, Achn267281, Achn267311, Achn267371, Achn267391, Achn267461, Achn267561, Achn267641,
Achn267711, Achn267751, Achn267831, Achn267841, Achn267901, Achn267971, Achn267981, Achn268051, Achn268161, Achn268421, Achn268441, Achn268491, Achn268541, Achn268681, Achn268761, Achn268831, Achn268921, Achn268931, Achn269141, Achn269191, Achn269211, Achn269401, Achn269441, Achn269571, Achn269591,
Achn269671, Achn269781, Achn269791, Achn269931, Achn270211, Achn270241, Achn270381, Achn270421, Achn270551, Achn270691, Achn270701, Achn270721, Achn270731, Achn270801, Achn270881, Achn270961, Achn270981, Achn271161, Achn271191, Achn271271, Achn271311, Achn271321, Achn271371, Achn271381, Achn271401,
Achn271431, Achn271471, Achn271581, Achn271651, Achn271831, Achn271911, Achn271951, Achn272051, Achn272061, Achn272221, Achn272241, Achn272291, Achn272351, Achn272561, Achn272611, Achn272701, Achn272831, Achn272941, Achn272981, Achn272991, Achn273091, Achn273171, Achn273371, Achn273441, Achn273501,
Achn273631, Achn273731, Achn273801, Achn273831, Achn273841, Achn273951, Achn273991, Achn274081, Achn274161, Achn274191, Achn274331, Achn274381, Achn274561, Achn274581, Achn274651, Achn274681, Achn274691, Achn274731, Achn274841, Achn274881, Achn275091, Achn275261, Achn275361, Achn275401, Achn275461,
Achn275501, Achn275661, Achn275701, Achn275771, Achn275871, Achn275931, Achn276021, Achn276071, Achn276191, Achn276261, Achn276341, Achn276441, Achn276461, Achn276531, Achn276741, Achn276751, Achn276841, Achn276891, Achn276981, Achn277161, Achn277181, Achn277391, Achn277401, Achn277411, Achn277431,
Achn277441, Achn277531, Achn277571, Achn277691, Achn277701, Achn277741, Achn277781, Achn278101, Achn278571, Achn278771, Achn278901, Achn278961, Achn278971, Achn279091, Achn279251, Achn279381, Achn279431, Achn279451, Achn279491, Achn279601, Achn279651, Achn279681, Achn279701, Achn279831, Achn279851,
Achn279871, Achn279891, Achn279931, Achn280141, Achn280171, Achn280261, Achn280291, Achn280401, Achn280441, Achn280501, Achn280561, Achn280631, Achn280661, Achn280691, Achn280711, Achn280741, Achn280801, Achn280851, Achn280891, Achn280921, Achn280941, Achn281091, Achn281261, Achn281271, Achn281381,
Achn281411, Achn281441, Achn281551, Achn281631, Achn281691, Achn281781, Achn282031, Achn282061, Achn282071, Achn282211, Achn282221, Achn282321, Achn282701, Achn282721, Achn282731, Achn282761, Achn282771, Achn282831, Achn282851, Achn282871, Achn282941, Achn283191, Achn283241, Achn283261, Achn283371,
Achn283401, Achn283491, Achn283511, Achn283641, Achn283661, Achn283701, Achn283791, Achn283961, Achn283981, Achn284091, Achn284101, Achn284131, Achn284151, Achn284291, Achn284371, Achn284381, Achn284421, Achn284481, Achn284511, Achn284721, Achn284791, Achn284871, Achn284941, Achn285141, Achn285171,
Achn285371, Achn285381, Achn285641, Achn285681, Achn285761, Achn285801, Achn285811, Achn286061, Achn286081, Achn286201, Achn286321, Achn286481, Achn286491, Achn286611, Achn286641, Achn286681, Achn286741, Achn286831, Achn286841, Achn286861, Achn287001, Achn287041, Achn287101, Achn287141, Achn287151,
Achn287301, Achn287331, Achn287441, Achn287511, Achn287571, Achn287591, Achn287601, Achn287701, Achn287751, Achn287761, Achn287781, Achn287811, Achn287841, Achn287861, Achn288111, Achn288291, Achn288471, Achn288491, Achn288501, Achn288591, Achn288711, Achn288721, Achn288731, Achn288741, Achn288761,
Achn288871, Achn288921, Achn289151, Achn289451, Achn289481, Achn289711, Achn289741, Achn289761, Achn289861, Achn290141, Achn290251, Achn290291, Achn290321, Achn290391, Achn290421, Achn290461, Achn290511, Achn290521, Achn290531, Achn290551, Achn290631, Achn290811, Achn290821, Achn290951, Achn291201,
Achn291211, Achn291231, Achn291281, Achn291401, Achn291411, Achn291601, Achn291641, Achn291651, Achn291711, Achn291781, Achn291841, Achn291911, Achn292041, Achn292081, Achn292101, Achn292111, Achn292131, Achn292151, Achn292161, Achn292221, Achn292301, Achn292331, Achn292461, Achn292551, Achn292561,
Achn292631, Achn292671, Achn292891, Achn292921, Achn293061, Achn293131, Achn293151, Achn293261, Achn293451, Achn293651, Achn293881, Achn294091, Achn294161, Achn294171, Achn294211, Achn294221, Achn294281, Achn294311, Achn294331, Achn294351, Achn294371, Achn294451, Achn294521, Achn294601, Achn294681,
Achn294691, Achn294731, Achn294741, Achn294811, Achn294921, Achn294931, Achn295011, Achn295021, Achn295061, Achn295071, Achn295211, Achn295291, Achn295311, Achn295361, Achn295561, Achn295761, Achn295781, Achn295861, Achn295971, Achn295981, Achn296261, Achn296751, Achn296801, Achn296831, Achn296971,
Achn297041, Achn297081, Achn297121, Achn297261, Achn297291, Achn297491, Achn297611, Achn297711, Achn297861, Achn297881, Achn297901, Achn297931, Achn298001, Achn298061, Achn298211, Achn298271, Achn298301, Achn298311, Achn298341, Achn298381, Achn298421, Achn298511, Achn298611, Achn298621, Achn298661,
Achn298721, Achn298731, Achn298751, Achn298761, Achn298811, Achn298871, Achn298901, Achn298911, Achn298931, Achn299001, Achn299011, Achn299101, Achn299131, Achn299201, Achn299211, Achn299221, Achn299271, Achn299311, Achn299351, Achn299431, Achn299501, Achn299531, Achn299571, Achn299621, Achn299661,
Achn299671, Achn299681, Achn299721, Achn299801, Achn299821, Achn299911, Achn299961, Achn300091, Achn300221, Achn300231, Achn300421, Achn300471, Achn300851, Achn301061, Achn301121, Achn301271, Achn301401, Achn301551, Achn301581, Achn301741, Achn301821, Achn301861, Achn301901, Achn302041, Achn302081,
Achn302111, Achn302131, Achn302341, Achn302351, Achn302361, Achn302451, Achn302491, Achn302561, Achn302641, Achn302721, Achn302851, Achn302871, Achn303031, Achn303131, Achn303161, Achn303221, Achn303291, Achn303301, Achn303331, Achn303381, Achn303441, Achn303471, Achn303481, Achn303511, Achn303571,
Achn303591, Achn303621, Achn303711, Achn303721, Achn303741, Achn303831, Achn303981, Achn303991, Achn304031, Achn304221, Achn304281, Achn304291, Achn304331, Achn304381, Achn304391, Achn304411, Achn304451, Achn304461, Achn304471, Achn304621, Achn304701, Achn304761, Achn304871, Achn304901, Achn304981,
Achn305011, Achn305021, Achn305151, Achn305161, Achn305291, Achn305431, Achn305531, Achn305651, Achn305721, Achn305771, Achn305941, Achn306001, Achn306221, Achn306251, Achn306271, Achn306361, Achn306401, Achn306751, Achn306761, Achn306921, Achn306931, Achn306961, Achn307011, Achn307061, Achn307111,
Achn307141, Achn307151, Achn307161, Achn307171, Achn307211, Achn307291, Achn307321, Achn307351, Achn307371, Achn307401, Achn307481, Achn307631, Achn307891, Achn307921, Achn307961, Achn307981, Achn308231, Achn308401, Achn308531, Achn308541, Achn308551, Achn308731, Achn308881, Achn308951, Achn308981,
Achn309001, Achn309171, Achn309191, Achn309261, Achn309291, Achn309311, Achn309461, Achn309511, Achn309551, Achn309571, Achn309681, Achn309771, Achn309781, Achn309821, Achn309931, Achn309961, Achn310061, Achn310111, Achn310271, Achn310481, Achn310511, Achn310701, Achn310711, Achn310741, Achn310851,
Achn310901, Achn310971, Achn311051, Achn311071, Achn311081, Achn311381, Achn311441, Achn311491, Achn311591, Achn311641, Achn311831, Achn311851, Achn311861, Achn311891, Achn311981, Achn311991, Achn312141, Achn312151, Achn312211, Achn312251, Achn312311, Achn312461, Achn312581, Achn312611, Achn312801,
Achn312901, Achn312981, Achn313011, Achn313121, Achn313141, Achn313171, Achn313181, Achn313191, Achn313221, Achn313251, Achn313271, Achn313281, Achn313341, Achn313401, Achn313451, Achn313511, Achn313581, Achn313591, Achn313601, Achn313691, Achn313851, Achn314001, Achn314011, Achn314071, Achn314151,
Achn314161, Achn314201, Achn314491, Achn314501, Achn314511, Achn314571, Achn314691, Achn314881, Achn314891, Achn314961, Achn315001, Achn315071, Achn315101, Achn315321, Achn315491, Achn315521, Achn315681, Achn315691, Achn315711, Achn315801, Achn315831, Achn315841, Achn315991, Achn316111, Achn316121,
Achn316141, Achn316311, Achn316331, Achn316341, Achn316371, Achn316391, Achn316401, Achn316471, Achn316871, Achn316961, Achn316991, Achn317141, Achn317161, Achn317181, Achn317271, Achn317341, Achn317421, Achn317431, Achn317511, Achn317521, Achn317551, Achn317571, Achn317651, Achn317741, Achn317781,
Achn317831, Achn317951, Achn318001, Achn318021, Achn318061, Achn318081, Achn318111, Achn318331, Achn318411, Achn318491, Achn318511, Achn318521, Achn318601, Achn318671, Achn318761, Achn318781, Achn318801, Achn318931, Achn318951, Achn319181, Achn319291, Achn319391, Achn319411, Achn319451, Achn319531,
Achn319541, Achn319581, Achn319631, Achn319641, Achn319671, Achn319761, Achn320171, Achn320321, Achn320391, Achn320401, Achn320501, Achn320561, Achn320571, Achn320611, Achn320691, Achn320831, Achn320881, Achn320891, Achn320911, Achn321091, Achn321111, Achn321151, Achn321221, Achn321231, Achn321261,
Achn321271, Achn321331, Achn321441, Achn321451, Achn321501, Achn321551, Achn321661, Achn321671, Achn321691, Achn321761, Achn321861, Achn321981, Achn322201, Achn322301, Achn322341, Achn322351, Achn322361, Achn322441, Achn322691, Achn322761, Achn322771, Achn322841, Achn322921, Achn322971, Achn323221,
Achn323241, Achn323261, Achn323371, Achn323421, Achn323511, Achn323531, Achn323541, Achn323731, Achn323781, Achn323791, Achn323811, Achn323891, Achn324081, Achn324231, Achn324471, Achn324481, Achn324521, Achn324541, Achn324551, Achn324631, Achn324651, Achn324661, Achn324751, Achn325031, Achn325211,
Achn325311, Achn325341, Achn325851, Achn325991, Achn326081, Achn326201, Achn326211, Achn326271, Achn326371, Achn326481, Achn326591, Achn326631, Achn326801, Achn327011, Achn327061, Achn327141, Achn327251, Achn327301, Achn327491, Achn327511, Achn327561, Achn327571, Achn327821, Achn327981, Achn328051,
Achn328091, Achn328151, Achn328341, Achn328481, Achn328491, Achn328591, Achn329001, Achn329241, Achn329251, Achn329261, Achn329281, Achn329311, Achn329341, Achn329351, Achn329411, Achn329431, Achn329471, Achn329491, Achn329511, Achn329561, Achn329621, Achn329641, Achn329651, Achn329701, Achn329711,
Achn329731, Achn329801, Achn329811, Achn329881, Achn329971, Achn330091, Achn330141, Achn330241, Achn330331, Achn330411, Achn330471, Achn330501, Achn330551, Achn330721, Achn330761, Achn330771, Achn330801, Achn330811, Achn330831, Achn330891, Achn330901, Achn330911, Achn330921, Achn331001, Achn331031,
Achn331101, Achn331311, Achn331341, Achn331451, Achn331561, Achn331591, Achn331611, Achn331781, Achn331801, Achn331941, Achn331961, Achn332131, Achn332151, Achn332271, Achn332291, Achn332351, Achn332391, Achn332441, Achn332581, Achn332651, Achn332661, Achn332721, Achn332781, Achn332921, Achn332941,
Achn332951, Achn333031, Achn333041, Achn333061, Achn333131, Achn333261, Achn333301, Achn333311, Achn333331, Achn333411, Achn333491, Achn333551, Achn333561, Achn333571, Achn333651, Achn333931, Achn333941, Achn333971, Achn334001, Achn334051, Achn334141, Achn334151, Achn334351, Achn334361, Achn334511,
Achn334621, Achn334631, Achn334961, Achn334971, Achn334991, Achn335011, Achn335071, Achn335111, Achn335121, Achn335221, Achn335271, Achn335301, Achn335311, Achn335371, Achn335411, Achn335601, Achn335641, Achn335741, Achn335841, Achn335911, Achn335991, Achn336071, Achn336091, Achn336141, Achn336181,
Achn336191, Achn336211, Achn336241, Achn336261, Achn336391, Achn336531, Achn336571, Achn336601, Achn336671, Achn336711, Achn336881, Achn336921, Achn336951, Achn337071, Achn337091, Achn337171, Achn337211, Achn337231, Achn337351, Achn337421, Achn337471, Achn337541, Achn337581, Achn337711, Achn337751,
Achn337781, Achn337901, Achn337991, Achn338151, Achn338481, Achn338491, Achn338601, Achn338611, Achn338621, Achn338691, Achn338781, Achn338881, Achn338931, Achn338981, Achn338991, Achn339051, Achn339301, Achn339381, Achn339431, Achn339441, Achn339471, Achn339501, Achn339541, Achn339671, Achn339711,
Achn339731, Achn339741, Achn339831, Achn339861, Achn340001, Achn340201, Achn340211, Achn340281, Achn340291, Achn340381, Achn340551, Achn340601, Achn340621, Achn340661, Achn340681, Achn340701, Achn340711, Achn340811, Achn340871, Achn340951, Achn340961, Achn340971, Achn341191, Achn341251, Achn341301,
Achn341311, Achn341361, Achn341371, Achn341451, Achn341461, Achn341551, Achn341571, Achn341841, Achn341951, Achn342101, Achn342131, Achn342191, Achn342321, Achn342481, Achn342691, Achn342731, Achn342831, Achn342861, Achn342971, Achn342981, Achn343061, Achn343071, Achn343111, Achn343131, Achn343141,
Achn343181, Achn343321, Achn343371, Achn343701, Achn343721, Achn343761, Achn343801, Achn343921, Achn343961, Achn344021, Achn344031, Achn344101, Achn344171, Achn344201, Achn344221, Achn344231, Achn344361, Achn344421, Achn344511, Achn344561, Achn344581, Achn344671, Achn344711, Achn344721, Achn344731,
Achn344771, Achn344781, Achn344801, Achn344871, Achn344901, Achn344931, Achn344991, Achn345041, Achn345091, Achn345251, Achn345431, Achn345461, Achn345491, Achn345711, Achn345741, Achn345751, Achn345761, Achn345831, Achn345961, Achn345991, Achn346001, Achn346051, Achn346111, Achn346121, Achn346221,
Achn346321, Achn346351, Achn346431, Achn346521, Achn346651, Achn346691, Achn346761, Achn346821, Achn346861, Achn346891, Achn346911, Achn346921, Achn347061, Achn347071, Achn347081, Achn347291, Achn347401, Achn347541, Achn347581, Achn347591, Achn347691, Achn347701, Achn347741, Achn347751, Achn347791,
Achn347801, Achn347831, Achn347851, Achn347891, Achn347931, Achn348091, Achn348101, Achn348181, Achn348201, Achn348231, Achn348271, Achn348331, Achn348431, Achn348491, Achn348651, Achn348691, Achn348721, Achn348761, Achn348811, Achn348821, Achn348961, Achn349261, Achn349361, Achn349551, Achn349621,
Achn349901, Achn350031, Achn350111, Achn350121, Achn350151, Achn350201, Achn350431, Achn350461, Achn350541, Achn350641, Achn350651, Achn350731, Achn350821, Achn350841, Achn350981, Achn351121, Achn351171, Achn351191, Achn351251, Achn351301, Achn351321, Achn351431, Achn351521, Achn351541, Achn351561,
Achn351611, Achn351691, Achn351931, Achn351951, Achn351991, Achn352021, Achn352131, Achn352321, Achn352331, Achn352861, Achn352891, Achn352951, Achn353131, Achn353311, Achn353431, Achn353451, Achn353511, Achn353561, Achn353651, Achn353681, Achn353791, Achn353961, Achn353991, Achn354181, Achn354191,
Achn354301, Achn354331, Achn354361, Achn354371, Achn354391, Achn354511, Achn354671, Achn354731, Achn354791, Achn354831, Achn354851, Achn355031, Achn355061, Achn355141, Achn355311, Achn355361, Achn355441, Achn355471, Achn355531, Achn355801, Achn355821, Achn355841, Achn356111, Achn356121, Achn356401,
Achn356411, Achn356421, Achn356431, Achn356581, Achn356701, Achn356731, Achn356751, Achn356931, Achn356941, Achn356961, Achn357021, Achn357081, Achn357171, Achn357331, Achn357471, Achn357721, Achn357741, Achn357781, Achn357811, Achn357851, Achn357991, Achn358061, Achn358091, Achn358141, Achn358171,
Achn358191, Achn358341, Achn358351, Achn358501, Achn358521, Achn358541, Achn358631, Achn358721, Achn358731, Achn359101, Achn359251, Achn359361, Achn359461, Achn359531, Achn359551, Achn359631, Achn359641, Achn359841, Achn360191, Achn360211, Achn360221, Achn360321, Achn360501, Achn360641, Achn360661,
Achn360841, Achn360861, Achn361091, Achn361141, Achn361181, Achn361241, Achn361271, Achn361341, Achn361531, Achn361561, Achn361591, Achn361771, Achn361811, Achn361961, Achn362011, Achn362081, Achn362111, Achn362251, Achn362271, Achn362291, Achn362321, Achn362401, Achn362581, Achn362631, Achn362711,
Achn362751, Achn362771, Achn362841, Achn362861, Achn362901, Achn362941, Achn362961, Achn362971, Achn363001, Achn363111, Achn363131, Achn363141, Achn363201, Achn363251, Achn363321, Achn363341, Achn363391, Achn363411, Achn363431, Achn363441, Achn363501, Achn363551, Achn363561, Achn363581, Achn363651,
Achn363701, Achn363771, Achn364021, Achn364051, Achn364481, Achn364521, Achn364571, Achn364721, Achn364781, Achn364901, Achn364911, Achn364981, Achn365041, Achn365081, Achn365111, Achn365131, Achn365151, Achn365181, Achn365201, Achn365441, Achn365511, Achn365521, Achn365601, Achn365621, Achn365631,
Achn365781, Achn365801, Achn365811, Achn365831, Achn366101, Achn366121, Achn366171, Achn366191, Achn366351, Achn366421, Achn366481, Achn366661, Achn366701, Achn366841, Achn366881, Achn367361, Achn367411, Achn367541, Achn367601, Achn367611, Achn367621, Achn367661, Achn367931, Achn367961, Achn368021,
Achn368061, Achn368081, Achn368091, Achn368131, Achn368341, Achn368351, Achn368611, Achn368731, Achn368771, Achn368791, Achn368801, Achn368861, Achn368911, Achn369101, Achn369131, Achn369191, Achn369331, Achn369361, Achn369421, Achn369491, Achn369561, Achn369601, Achn369611, Achn369681, Achn369771,
Achn369781, Achn369831, Achn369931, Achn370061, Achn370101, Achn370261, Achn370271, Achn370291, Achn370431, Achn370621, Achn370691, Achn370741, Achn370771, Achn370931, Achn371061, Achn371071, Achn371081, Achn371271, Achn371291, Achn371301, Achn371381, Achn371521, Achn371561, Achn371621, Achn371651,
Achn371661, Achn371771, Achn371841, Achn371941, Achn372031, Achn372151, Achn372181, Achn372251, Achn372291, Achn372351, Achn372461, Achn372481, Achn372631, Achn372701, Achn372731, Achn372801, Achn372881, Achn372891, Achn373101, Achn373161, Achn373351, Achn373491, Achn373591, Achn373601, Achn373621,
Achn373661, Achn373731, Achn373751, Achn373781, Achn373811, Achn373831, Achn373851, Achn373941, Achn373961, Achn373991, Achn374201, Achn374221, Achn374261, Achn374271, Achn374281, Achn374311, Achn374351, Achn374371, Achn374411, Achn374441, Achn374471, Achn374561, Achn374671, Achn374781, Achn374801,
Achn374941, Achn374981, Achn375101, Achn375131, Achn375181, Achn375291, Achn375411, Achn375431, Achn375511, Achn375561, Achn375621, Achn375731, Achn375791, Achn375801, Achn375951, Achn376001, Achn376031, Achn376041, Achn376091, Achn376121, Achn376181, Achn376421, Achn376441, Achn376481, Achn376531,
Achn376751, Achn376931, Achn376991, Achn377041, Achn377101, Achn377141, Achn377191, Achn377201, Achn377211, Achn377221, Achn377231, Achn377301, Achn377431, Achn377601, Achn377651, Achn377661, Achn377671, Achn377731, Achn377771, Achn377901, Achn377911, Achn377921, Achn378021, Achn378111, Achn378121,
Achn378171, Achn378201, Achn378241, Achn378351, Achn378371, Achn378611, Achn378641, Achn378691, Achn378721, Achn378831, Achn378891, Achn379071, Achn379341, Achn379381, Achn379391, Achn379401, Achn379461, Achn379481, Achn379491, Achn379521, Achn379561, Achn379591, Achn379641, Achn379681, Achn379741,
Achn379771, Achn379781, Achn379861, Achn379901, Achn379941, Achn379981, Achn379991, Achn380001, Achn380021, Achn380081, Achn380091, Achn380101, Achn380111, Achn380221, Achn380441, Achn380521, Achn380531, Achn380581, Achn380621, Achn380661, Achn380781, Achn380851, Achn380891, Achn380921, Achn381041,
Achn381071, Achn381081, Achn381121, Achn381151, Achn381261, Achn381501, Achn381661, Achn381691, Achn381701, Achn381871, Achn381901, Achn381931, Achn382001, Achn382041, Achn382061, Achn382071, Achn382081, Achn382131, Achn382291, Achn382551, Achn382561, Achn382581, Achn382861, Achn382881, Achn382961,
Achn382991, Achn383031, Achn383041, Achn383051, Achn383151, Achn383281, Achn383301, Achn383451, Achn383491, Achn383501, Achn383521, Achn383611, Achn383671, Achn383691, Achn383731, Achn383751, Achn383781, Achn383801, Achn383941, Achn383951, Achn384031, Achn384101, Achn384111, Achn384171, Achn384211,
Achn384351, Achn384411, Achn384461, Achn384531, Achn384691, Achn384911, Achn384921, Achn384971, Achn384991, Achn385141, Achn385181, Achn385261, Achn385301, Achn385361, Achn385391, Achn385571, Achn385651, Achn385681, Achn385741, Achn386041, Achn386051, Achn386131, Achn386251, Achn386321, Achn386381,
Achn386441, Achn386511, Achn386591, Achn386661, Achn386731, Achn386771, Achn386801, Achn386811, Achn386831, Achn386871, Achn386911, Achn387001, Achn387151, Achn387161, Achn387201, Achn387251, Achn387291, Achn387301, Achn387311, Achn387331, Achn387341, Achn387351, Achn387361, Achn387651, Achn387681,
Achn387691, Achn387751, Achn387771, Achn387911, Achn387941, Achn387951, Achn387971, Achn388011, Achn388061, Achn388071, Achn388091, Achn388131, Achn388411, Achn388681, Achn388691, Achn388721, Achn388771, Achn388791, Achn388901, Achn388981, Achn388991, Achn389011, Achn389041, Achn389101, Achn389191,
Achn389401, Achn389541, Achn389571, Achn389601, Achn389671, Achn389711, Achn389851, Achn389981, Achn390081, Achn390151, Achn390191, Achn390351, Achn390361, Achn390401, Achn390651, Achn390671, Achn390811, Achn390831, Achn390881, Achn390891, Achn390931, Achn391121, Achn391141, Achn391191
